Organism: Ascochyta rabiei. Proteins placed by automatic annotation (unreviewed entries).

Sub-pathway: thiamine diphosphate from thiamine
Step 1 of 1: thiamine diphosphokinase (EC 2.7.6.2). Genes: ST47_g5088 (A0A163ELX5)
  thiamine + ATP = thiamine diphosphate + AMP + H(+) [RHEA:11576]

Sub-pathway: thiamine phosphate from 4-amino-2-methyl-5-diphosphomethylpyrimidine and 4-methyl-5-(2-phosphoethyl)-thiazole
Step 1 of 1: thiamine phosphate synthase (EC 2.5.1.3); hydroxyethylthiazole kinase (EC 2.7.1.50). Genes: ST47_g6613 (A0A163C7W7)
  2-(2-carboxy-4-methylthiazol-5-yl)ethyl phosphate + 4-amino-2-methyl-5-(diphosphooxymethyl)pyrimidine + 2 H(+) = thiamine phosphate + CO2 + diphosphate [RHEA:47848]
  4-methyl-5-(2-phosphooxyethyl)-thiazole + 4-amino-2-methyl-5-(diphosphooxymethyl)pyrimidine + H(+) = thiamine phosphate + diphosphate [RHEA:22328]
  2-[(2R,5Z)-2-carboxy-4-methylthiazol-5(2H)-ylidene]ethyl phosphate + 4-amino-2-methyl-5-(diphosphooxymethyl)pyrimidine + 2 H(+) = thiamine phosphate + CO2 + diphosphate [RHEA:47844]
  5-(2-hydroxyethyl)-4-methylthiazole + ATP = 4-methyl-5-(2-phosphooxyethyl)-thiazole + ADP + H(+) [RHEA:24212]

Not placed at a step:
Member. Genes: ST47_g4029 (A0A163GH03)
  N(6)-(pyridoxal phosphate)-L-lysyl-[4-amino-5-hydroxymethyl-2-methylpyrimidine phosphate synthase] + L-histidyl-[4-amino-5-hydroxymethyl-2-methylpyrimidine phosphate synthase] + 2 Fe(3+) + 4 H2O = L-lysyl-[4-amino-5-hydroxymethyl-2-methylpyrimidine phosphate synthase] + (2S)-2-amino-5-hydroxy-4-oxopentanoyl-[4-amino-5-hydroxymethyl-2-methylpyrimidine phosphate synthase] + 4-amino-2-methyl-5-(phosphooxymethyl)pyrimidine + 3-oxopropanoate + 2 Fe(2+) + 2 H(+) [RHEA:65756]

Pathway: thiamine diphosphate biosynthesis (cofactor biosynthesis) in Ascochyta rabiei.
